Organism: Pseudonocardia benzenivorans CB1190. Proteins placed by automatic annotation (unreviewed entries).

Sub-pathway: isopentenyl diphosphate from 1-deoxy-D-xylulose 5-phosphate
Step 1 of 6: 1-deoxy-D-xylulose-5-phosphate reductoisomerase (EC 1.1.1.267). Genes: dxr (Psed_4712, F4D171)
  2-C-methyl-D-erythritol 4-phosphate + NADP(+) = 1-deoxy-D-xylulose 5-phosphate + NADPH + H(+) [RHEA:13717]
Step 2 of 6: 2-C-methyl-D-erythritol 4-phosphate cytidylyltransferase (EC 2.7.7.60). Genes: ispD (Psed_6101, F4CLS2)
  2-C-methyl-D-erythritol 4-phosphate + CTP + H(+) = 4-CDP-2-C-methyl-D-erythritol + diphosphate [RHEA:13429]
Step 3 of 6: 4-(cytidine 5'-diphospho)-2-C-methyl-D-erythritol kinase (EC 2.7.1.148). Genes: ispE (Psed_0839, F4CQS6)
  4-CDP-2-C-methyl-D-erythritol + ATP = 4-CDP-2-C-methyl-D-erythritol 2-phosphate + ADP + H(+) [RHEA:18437]
Step 4 of 6: 2-C-methyl-D-erythritol 2,4-cyclodiphosphate synthase (EC 4.6.1.12). Genes: ispF (Psed_6100, F4CLS1)
  4-CDP-2-C-methyl-D-erythritol 2-phosphate = 2-C-methyl-D-erythritol 2,4-cyclic diphosphate + CMP [RHEA:23864]
Step 5 of 6: (E)-4-hydroxy-3-methylbut-2-enyl-diphosphate synthase (flavodoxin) (EC 1.17.7.3). Genes: ispG (Psed_4709, F4D168)
  (2E)-4-hydroxy-3-methylbut-2-enyl diphosphate + oxidized [flavodoxin] + H2O + 2 H(+) = 2-C-methyl-D-erythritol 2,4-cyclic diphosphate + reduced [flavodoxin] [RHEA:43604]
Step 6 of 6: 4-hydroxy-3-methylbut-2-enyl diphosphate reductase (EC 1.17.7.4). Genes: ispH (Psed_0965, F4CIZ7), ispH (Psed_3681, F4D0Z9)
  isopentenyl diphosphate + 2 oxidized [2Fe-2S]-[ferredoxin] + H2O = (2E)-4-hydroxy-3-methylbut-2-enyl diphosphate + 2 reduced [2Fe-2S]-[ferredoxin] + 2 H(+) [RHEA:24488]
  dimethylallyl diphosphate + 2 oxidized [2Fe-2S]-[ferredoxin] + H2O = (2E)-4-hydroxy-3-methylbut-2-enyl diphosphate + 2 reduced [2Fe-2S]-[ferredoxin] + 2 H(+) [RHEA:24825]

Pathway: isopentenyl diphosphate biosynthesis via DXP pathway (isoprenoid biosynthesis) in Pseudonocardia benzenivorans CB1190.
